A KEGG organism pathway
Organism: Frankia alni (Prokaryotes > Bacteria > Actinomycetota > Frankia)
Derived from the reference map by orthology, which does not show that the pathway is active here.

Reactions:
- Acrylamide => Acrylic acid. Acrylic acid + Ammonia <=> Acrylamide + H2O (R05551, EC 3.5.1.4). Catalysed by amidase: FRAAL0363, FRAAL3665, FRAAL4260, FRAAL6013, FRAAL6173.
- 3-Vinylcatechol => 2-Hydroxy-6-oxoocta-2,4,7-trienoate. 3-Vinylcatechol + Oxygen <=> 2-Hydroxy-6-oxoocta-2,4,7-trienoate (R05404, EC 1.13.11.2). Catalysed by catechol 2,3-dioxygenase: FRAAL1366.
- 2-Phenylacetamide => Phenylacetic acid. 2-Phenylacetamide + H2O <=> Phenylacetic acid + Ammonia (R02540, EC 3.5.1.4). Catalysed by amidase: FRAAL0363, FRAAL3665, FRAAL4260, FRAAL6013, FRAAL6173.

The pathway described above: Styrene degradation - Frankia alni
KEGG pathway fal00643
Class: Metabolism > Xenobiotics biodegradation and metabolism
